Ubiquinone and other terpenoid-quinone biosynthesis in Sutterella parvirubra YIT 11816
Subsystem of AGORA2 Sutterella parvirubra YIT 11816, a genome-scale metabolic model of Sutterella parvirubra YIT 11816, version 2.01. It holds 3 reactions and 2 genes.

reaction | equation | compartment | EC | gene rule | PMID
AMMQT8r: S-adenosylmethione:2-demthylmenaquinone methyltransferase (menaquinone 8) | 2-Demethylmenaquinone 8 + S-Adenosyl-L-methionine <-> S-Adenosyl-L-homocysteine + H+ + Menaquinone 8 | cytosol | - | g.27712.CDS.1462 | -
PHYQS: 2-heptaprenyl-1,4-naphthoquinone methyltransferase (EC 2.1.1.163) | S-Adenosyl-L-methionine + Demethylphylloquinone <-> S-Adenosyl-L-homocysteine + H+ + phylloquinone | cytosol | 2.1.1.- | g.27712.CDS.1462 | -
NPHS: naphthoate synthase | O-Succinylbenzoyl-CoA -> CoA + 1,4-Dihydroxy-2-naphthoate | cytosol | 4.1.3.36 | g.27712.CDS.315 | -

Genes: g.27712.CDS.1462, g.27712.CDS.315